Cell wall organisation > cellulose > cellulose synthase complex (CSC) > secondary cell wall CSC > regulatory protein (TED)
Solanum tuberosum, MapMan bin assignment (PLAZA 5.0)

Identifier: 21.1.1.5.1
Parent bin: Cell wall organisation > cellulose > cellulose synthase complex (CSC) > secondary cell wall CSC

Genes assigned to this bin (6):
LOC102596796, LOC107058682, LOC107060814, PGSC0003DMG400024811, PGSC0003DMG400030777, PGSC0003DMG400030778
